Vitamins and Cofactor Biosynthesis in Mastigocladopsis repens PCC 10914
Subsystem of EMBL GEMs Mastigocladopsis repens PCC 10914, a genome-scale metabolic model of Mastigocladopsis repens PCC 10914. It holds 6 reactions and 4 genes.
The model file names no subsystems; reactions are grouped by the subsystem or pathway that their identifiers have in BiGG, VMH, KEGG or MetaCyc, so a group may be only a fragment of its pathway.

- 2 S-Adenosyl-L-methionine + Coproporphyrinogen III + 2 NADPH + 2 Ferredoxin (oxidized form 4:2) => 2 CO2 + 2 5'-Deoxyadenosine + 2 H+ + 2 L-Methionine + 2 NADP+ + Protoporphyrinogen IX + 2 Ferredoxin (reduced form 4:2) in the cytosol. Oxygen Independent coproporphyrinogen-III oxidase, encoded by WP_017317555.1.
- 4-Amino-5-hydroxymethyl-2-methylpyrimidine + CTP => 4-Amino-2-methyl-5-phosphomethylpyrimidine + CDP + H+ in the cytosol. Hydroxymethylpyrimidine kinase (CTP), encoded by WP_017317686.1.
- 4-Amino-5-hydroxymethyl-2-methylpyrimidine + UTP => 4-Amino-2-methyl-5-phosphomethylpyrimidine + H+ + UDP in the cytosol. Hydroxymethylpyrimidine kinase (UTP), encoded by WP_017317686.1.
- 4-Amino-5-hydroxymethyl-2-methylpyrimidine + GTP => 4-Amino-2-methyl-5-phosphomethylpyrimidine + GDP + H+ in the cytosol. Hydroxymethylpyrimidine kinase (GTP), encoded by WP_017317686.1.
- FADH2 + H+ + 5,10-Methylenetetrahydrofolate => 5-Methyltetrahydrofolate + FAD in the cytosol. 5,10-methylenetetrahydrofolate reductase (FADH2) (EC 1.7.99.5), encoded by WP_017317621.1.
- D-4'-Phosphopantothenate + CTP + L-Cysteine => N-((R)-4-Phosphopantothenoyl)-L-cysteine + CDP + H+ + Phosphate in the cytosol. Phosphopantothenate-cysteine ligase (EC 6.3.2.5), encoded by WP_017318486.1.